Pathway: Galactose metabolism - Xiphophorus hellerii (green swordtail)
KEGG pathway xhe00052
Organism: Xiphophorus hellerii (green swordtail) (Eukaryotes > Animals > Fishes > other Teleostei)
Genes are placed on KEGG's reference pathway by orthology. The organism may not use every step.
Class: Metabolism > Carbohydrate metabolism

Galactose degradation, Leloir pathway, galactose => alpha-D-glucose-1P (module M00632, complete in this genome)
1) D-Galactose <=> alpha-D-Galactose (R10619, EC 5.1.3.3). Catalysed by aldose 1-epimerase: galm (116713774).
2) alpha-D-Galactose => alpha-D-Galactose 1-phosphate. ATP + alpha-D-Galactose <=> ADP + alpha-D-Galactose 1-phosphate (R01092, EC 2.7.1.6). Catalysed by galactokinase: galk1 (116726898).
3) alpha-D-Galactose 1-phosphate + UDP-glucose <=> UDP-alpha-D-galactose + D-Glucose 1-phosphate. UDP-glucose + alpha-D-Galactose 1-phosphate <=> D-Glucose 1-phosphate + UDP-alpha-D-galactose (R00955, EC 2.7.7.12). Catalysed by UDPglucose--hexose-1-phosphate uridylyltransferase: galt (116724133).
4) UDP-alpha-D-galactose <=> UDP-glucose. UDP-glucose <=> UDP-alpha-D-galactose (R00291, EC 5.1.3.2). Catalysed by UDP-glucose 4-epimerase: gale (116708517).

Further reactions
* D-Galactose <=> Galactitol. D-Galactose + NADH + H+ <=> Galactitol + NAD+ (R01093, EC 1.1.1.21). Catalysed by aldehyde reductase: 116736941.
* D-Tagatose 6-phosphate <=> D-Tagatose 1,6-bisphosphate. D-Tagatose 6-phosphate + ATP <=> D-Tagatose 1,6-bisphosphate + ADP (R03236, EC 2.7.1.11). Catalysed by 6-phosphofructokinase 1: pfkmb (116711067), pfkpa (116711500), pfkp (116720894), 116723370, pfkma (116726676).
* D-Tagatose 6-phosphate <=> D-Tagatose 1,6-bisphosphate. CTP + D-Tagatose 6-phosphate <=> CDP + D-Tagatose 1,6-bisphosphate (R03237, EC 2.7.1.11). Catalysed by 6-phosphofructokinase 1: pfkmb, pfkpa, pfkp, 116723370, pfkma.
* D-Tagatose 6-phosphate <=> D-Tagatose 1,6-bisphosphate. UTP + D-Tagatose 6-phosphate <=> UDP + D-Tagatose 1,6-bisphosphate (R03238, EC 2.7.1.11). Catalysed by 6-phosphofructokinase 1: pfkmb, pfkpa, pfkp, 116723370, pfkma.
* D-Tagatose 6-phosphate <=> D-Tagatose 1,6-bisphosphate. ITP + D-Tagatose 6-phosphate <=> IDP + D-Tagatose 1,6-bisphosphate (R03239, EC 2.7.1.11). Catalysed by 6-phosphofructokinase 1: pfkmb, pfkpa, pfkp, 116723370, pfkma.
* D-Galactose <=> Galactitol. D-Galactose + NADPH + H+ <=> Galactitol + NADP+ (R01095, EC 1.1.1.21). Catalysed by aldehyde reductase: 116736941.
* UDP-alpha-D-galactose => Lactose. UDP-alpha-D-galactose + D-Glucose <=> UDP + Lactose (R00503, EC 2.4.1.22). Catalysed by beta-1,4-galactosyltransferase 1: 116712151, 116712154, 116712173, 116712176, 116712231, 116712342, b4galt1l (116714600); beta-1,4-galactosyltransferase 2: b4galt2 (116721474).
* Lactose => alpha-D-Glucose + D-Galactose. Lactose + H2O <=> alpha-D-Glucose + D-Galactose (R01678, EC 3.2.1.108, 3.2.1.23). Catalysed by lactase-phlorizin hydrolase: 116722850, 116722851, lct (116723643), 116723644; beta-galactosidase: glb1 (116720056).
* alpha-D-Glucose <=> alpha-D-Glucose 6-phosphate. ATP + alpha-D-Glucose <=> ADP + alpha-D-Glucose 6-phosphate (R01786, EC 2.7.1.1, 2.7.1.2). Catalysed by hexokinase: 116718417, 116718418, 116720227, 116727861, hk2 (116729698); glucokinase: gck (116729225).
* alpha-D-Glucose 6-phosphate <=> alpha-D-Glucose. alpha-D-Glucose 6-phosphate + H2O <=> alpha-D-Glucose + Orthophosphate (R01788, EC 3.1.3.9). Catalysed by glucose-6-phosphatase: g6pc2 (116722587), g6pc1a.2 (116727031), 116727032, g6pc3 (116727249).
* alpha-D-Galactosyl-(1->3)-1D-myo-inositol <=> D-Galactose + myo-Inositol. alpha-D-Galactosyl-(1->3)-1D-myo-inositol + H2O <=> myo-Inositol + D-Galactose (R01194, EC 3.2.1.22). Catalysed by alpha-galactosidase: gla (116714683).
* Raffinose => Sucrose. Raffinose + H2O <=> D-Galactose + Sucrose (R01103, EC 3.2.1.22). Catalysed by alpha-galactosidase: gla.
* Sucrose => D-Glucose + D-Fructose. Sucrose + H2O <=> D-Fructose + D-Glucose (R00801, EC 3.2.1.20). Catalysed by maltase-glucoamylase: si (116708258); lysosomal alpha-glucosidase: gaa2 (116719702), gaa (116735558); neutral alpha-glucosidase C: ganc (116708425).
* Melibiose => D-Galactose + D-Glucose. Melibiose + H2O <=> D-Galactose + D-Glucose (R01101, EC 3.2.1.22). Catalysed by alpha-galactosidase: gla.
* Stachyose => D-Galactose + Raffinose. Stachyose + H2O <=> Raffinose + D-Galactose (R03634, EC 3.2.1.22). Catalysed by alpha-galactosidase: gla.
* D-Gal alpha 1->6D-Gal alpha 1->6D-Glucose => Melibiose + D-Galactose. D-Gal alpha 1->6D-Gal alpha 1->6D-Glucose + H2O <=> D-Galactose + Melibiose (R05549, EC 3.2.1.22). Catalysed by alpha-galactosidase: gla.
* D-Glucose 1-phosphate <=> UDP-glucose. UTP + D-Glucose 1-phosphate <=> Diphosphate + UDP-glucose (R00289, EC 2.7.7.9). Catalysed by UTP--glucose-1-phosphate uridylyltransferase: ugp2b (116713155), 116719752.
* D-Glucose 1-phosphate <=> alpha-D-Glucose 6-phosphate (R00959, EC 5.4.2.2). Catalysed by phosphoglucomutase: 116722262, pgm1 (116725699); phosphoglucomutase / phosphopentomutase: pgm2 (116720452).
* 3-beta-D-Galactosyl-sn-glycerol <=> Glycerol + D-Galactose. 3-beta-D-Galactosyl-sn-glycerol + H2O <=> D-Galactose + Glycerol (R01104, EC 3.2.1.22). Catalysed by alpha-galactosidase: gla.
* Epimelibiose <=> D-Mannose + D-Galactose. Epimelibiose + H2O <=> D-Mannose + D-Galactose (R01329, EC 3.2.1.22). Catalysed by alpha-galactosidase: gla.
* Melibiitol <=> D-Sorbitol + D-Galactose. Melibiitol + H2O <=> D-Sorbitol + D-Galactose (R02926, EC 3.2.1.22). Catalysed by alpha-galactosidase: gla.

Compounds on the reference map, across all species
UDP-glucose; D-Glucose; UDP-alpha-D-galactose; D-Fructose 6-phosphate; Sucrose; D-Fructose; D-Glucose 1-phosphate; Glycerone phosphate; Glycerol; D-Glyceraldehyde 3-phosphate; D-Galactose; myo-Inositol; D-Mannose; Lactose; alpha-D-Glucose; alpha-D-Galactose 1-phosphate; Raffinose; D-Glyceraldehyde; alpha-D-Glucose 6-phosphate; D-Sorbitol; D-Tagatose; D-Galactonate; alpha-D-Galactose; D-Tagatose 6-phosphate; D-Galactose 6-phosphate; N-Acetyl-D-galactosamine; 2-Dehydro-3-deoxy-D-galactonate; alpha-D-Galactosyl-(1->3)-1D-myo-inositol; 2-Dehydro-3-deoxy-6-phospho-D-galactonate; Stachyose; Galactitol; D-Galactosamine; D-Galactono-1,5-lactone; D-Galactono-1,4-lactone; UDP-alpha-D-galactofuranose; D-Tagatose 1,6-bisphosphate; Lactose 6'-phosphate; Melibiitol; Epimelibiose; 3-beta-D-Galactosyl-sn-glycerol; Melibiose; D-Gal alpha 1->6D-Gal alpha 1->6D-Glucose; Galactan; Galactitol 1-phosphate; N-Acetyl-D-galactosamine 6-phosphate; D-Galactosamine 6-phosphate

Modules complete in this genome
* Galactose degradation, Leloir pathway, galactose => alpha-D-glucose-1P (M00632)
* UDP-Gal biosynthesis, Gal => UDP-Gal (M00554)

Related pathways
* Glycolysis / Gluconeogenesis; Pentose phosphate pathway; Pentose and glucuronate interconversions; Fructose and mannose metabolism; Amino sugar and nucleotide sugar metabolism
